Biotin metabolism - Prescottella defluvii
KEGG pathway pdef00780
Organism: Prescottella defluvii (Prokaryotes > Bacteria > Actinomycetota > Prescottella)
Derived from the reference map by orthology, which does not show that the pathway is active here.
Only part of this genome's gene assignments is listed here.
Class: Metabolism > Metabolism of cofactors and vitamins

Biotin (vitamin H or vitamin B7) is the essential cofactor of biotin-dependent carboxylases, such as pyruvate carboxylase and acetyl-CoA carboxylase. Mammals cannot synthesize biotin, while in bacteria, fungi, and plants it is synthesized from pimelate thioester through different pathways. In E. coli and many organisms, pimelate thioester is derived from malonyl-ACP. The pathway starts with the methylation to malonyl-ACP methyl ester, followed by the fatty acid chain elongation cycle to form pimeloyl-ACP methyl ester, which is then demethylated to form pimeloyl-ACP. Pimeloyl-ACP is converted to biotin through the final four steps in the biotin bicyclic ring assembly, which are conserved among biotin-producing organisms. In B. subtilis, biotin is derived from pimeloyl-ACP formed by oxidative cleavage of long-chain acyl-ACPs. Some bacteria synthesize biotin from pimeloyl-CoA derived from pimelate. Biotin is covalently attached to biotin-dependent carboxylase by biotin protein ligase, also known as holocarboxylase synthase in mammals, to form an active holocarboxylase. After degradation of the biotinylated carboxylase into biocytin, it is further degraded by biotinidase to release free biotin, which is recycled in holocarboxylase synthesis. Biotin is catabolized by beta-oxidation of the valeric acid side chain or oxidation of sulfur in the heterocyclic ring.

Reactions:
- 3-Ketoglutaryl-[acp] methyl ester => 3-Hydroxyglutaryl-[acp] methyl ester. 3-Ketoglutaryl-[acp] methyl ester + NADPH + H+ <=> 3-Hydroxyglutaryl-[acp] methyl ester + NADP+ (R10116, EC 1.1.1.100). Catalysed by 3-oxoacyl-[acyl-carrier protein] reductase: P9209_01025, P9209_01150, fabG (P9209_02860), fabG (P9209_05445), fabG (P9209_05590), P9209_07760, P9209_23065, P9209_28950.
- 3-Ketopimeloyl-[acp] methyl ester => 3-Hydroxypimeloyl-[acp] methyl ester. 3-Ketopimeloyl-[acp] methyl ester + NADPH + H+ <=> 3-Hydroxypimeloyl-[acp] methyl ester + NADP+ (R10120, EC 1.1.1.100). Catalysed by 3-oxoacyl-[acyl-carrier protein] reductase: P9209_01025, P9209_01150, fabG, P9209_07760, P9209_23065, P9209_28950.
- 7,8-Diaminononanoate => Dethiobiotin. ATP + 7,8-Diaminononanoate + CO2 <=> ADP + Orthophosphate + Dethiobiotin (R03182, EC 6.3.3.3). Catalysed by dethiobiotin synthetase: bioD (P9209_16550).
- Dethiobiotin => Biotin. Dethiobiotin + Sulfur donor + 2 S-Adenosyl-L-methionine + 2 e- + 2 H+ <=> Biotin + 2 L-Methionine + 2 5'-Deoxyadenosine (R01078, EC 2.8.1.6). Catalysed by biotin synthase: bioB (P9209_17300).
- 8-Amino-7-(carboxyamino)nonanoate => Dethiobiotin. 8-Amino-7-(carboxyamino)nonanoate + ATP <=> Dethiobiotin + ADP + Orthophosphate (R12934, EC 6.3.3.3). Catalysed by dethiobiotin synthetase: bioD.
- Biotin sulfoxide => Biotin. Biotin sulfoxide + NADPH + H+ <=> Biotin + NADP+ + H2O (R10127, EC 1.-.-.-). Catalysed by biotin/methionine sulfoxide reductase: P9209_20995.
